Organism: Halorubrum aidingense JCM 13560. Proteins placed by automatic annotation (unreviewed entries).

Sub-pathway: thiamine diphosphate from thiamine phosphate
Step 1 of 1: thiamine-phosphate kinase (EC 2.7.4.16). Genes: thiL (C461_09811, M0P9G7)
  thiamine phosphate + ATP = thiamine diphosphate + ADP [RHEA:15913]

Pathway: thiamine diphosphate biosynthesis (cofactor biosynthesis) in Halorubrum aidingense JCM 13560.
